Reactions with no subsystem in Bartonella henselae str Houston 1
Subsystem of EMBL GEMs Bartonella henselae str Houston 1, a genome-scale metabolic model of Bartonella henselae str Houston 1. It holds 5 reactions and 5 genes.

1. NAD(P)H-flavin oxidoreductase (FLDO), EC 1.5.1.39
   Reduced FMN + Nicotinamide adenine dinucleotide phosphate => FMN + H+ + Nicotinamide adenine dinucleotide phosphate - reduced  (cytosol)
   Genes: K8O99_RS07285

2. Glutaredoxin reductase (GRXR), EC 1.8.4.2
   Glutaredoxin (oxidized) + 2 Reduced glutathione => Glutaredoxin (reduced) + Oxidized glutathione  (cytosol)
   Genes: grxC or grxD

3. IMP cyclohydrolase (ICH), EC 3.5.4.10
   5-Formamido-1-(5-phospho-D-ribosyl)imidazole-4-carboxamide => H2O + IMP  (cytosol)
   Genes: purH

4. Phosphoglycerate kinase (PGK_1)
   3-Phospho-D-glyceroyl phosphate + ADP <=> 3-Phospho-D-glycerate + ATP  (cytosol)
   Genes: WP_075320686.1

5. Biomass reaction (Growth)
   0.000215957 10-Formyltetrahydrofolate + 0.497466 L-Alanine + 0.000215957 S-Adenosyl-L-methionine + 0.286451 L-Arginine + 0.233442 L-Asparagine + 0.233442 L-Aspartate + 52.4155 ATP + 0.00504062 Calcium + 0.00504062 Chloride + 0.000557809 Coenzyme A + 9.68419e-05 Co2+ + 0.129292 CTP + 0.000686609 Cu2+ + 0.0886878 L-Cysteine + 0.0253397 DATP + 0.0261638 DCTP + 0.0261638 DGTP + 0.0253397 DTTP + 0.000215957 Flavin adenine dinucleotide oxidized + 0.00650293 Fe2+ + 0.00756142 Fe3+ + 0.254849 L-Glutamine + 0.254849 L-Glutamate + 0.59329 Glycine + 0.208303 GTP + 47.0666 H2O + 0.0917461 L-Histidine + 0.281354 L-Isoleucine + 0.189029 Potassium + 0.436303 L-Leucine + 0.332324 L-Lysine + 0.148832 L-Methionine + 0.00840103 Magnesium + 0.000215957 5,10-Methylenetetrahydrofolate + 0.000669178 Mn2+ + 9.68419e-05 Menaquinol 8 + 0.00177318 Nicotinamide adenine dinucleotide + 0.000432883 Nicotinamide adenine dinucleotide phosphate + 0.179414 L-Phenylalanine + 0.214074 L-Proline + 0.000215957 Pyridoxal 5'-phosphate + 0.000215957 Riboflavin + 0.208977 L-Serine + 0.004201 Sulfate + 0.000215957 5,6,7,8-Tetrahydrofolate + 0.000215957 Thiamine diphosphate + 0.245675 L-Threonine + 0.0550478 L-Tryptophan + 0.133541 L-Tyrosine + 0.0968419 Undecaprenyl-diphospho-N-acetylmuramoyl-(N-acetylglucosamine)-L-ala-D-glu-meso-2,6-diaminopimeloyl-D-ala-D-ala + 0.139553 UTP + 0.409798 L-Valine + 0.000330231 Zinc => 52.2462 ADP + 52.2462 H+ + 52.242 Phosphate + 0.749462 Diphosphate  (cytosol)

Genes: K8O99_RS07285, grxC, grxD, purH, WP_075320686.1